Tetrahydrofolate interconversion in Clostridium fallax

Class: One-carbon metabolism. Proteins placed by automatic annotation (unreviewed entries).

Member: glycine hydroxymethyltransferase (EC 2.1.2.1). Genes: glyA (SAMN05443638_1475, A0A1M4ZHJ5)
  (6R)-5,10-methylene-5,6,7,8-tetrahydrofolate + glycine + H2O = (6S)-5,6,7,8-tetrahydrofolate + L-serine [RHEA:15481]
Member: methylenetetrahydrofolate reductase (NADH) (EC 1.5.1.54); methylenetetrahydrofolate reductase [NAD(P)H] (EC 1.5.1.20). Genes: SAMN05443638_12913 (A0A1M4YLU8)
  (6S)-5-methyl-5,6,7,8-tetrahydrofolate + NAD(+) = (6R)-5,10-methylene-5,6,7,8-tetrahydrofolate + NADH + H(+) [RHEA:19821]
Member: formate--tetrahydrofolate ligase (EC 6.3.4.3). Genes: fhs (SAMN05443638_102167, A0A1M4TFK5)
  (6S)-5,6,7,8-tetrahydrofolate + formate + ATP = (6R)-10-formyltetrahydrofolate + ADP + phosphate [RHEA:20221]
Member: methenyltetrahydrofolate cyclohydrolase (EC 3.5.4.9); methylenetetrahydrofolate dehydrogenase (NADP(+)) (EC 1.5.1.5). Genes: folD (SAMN05443638_11935, A0A1M4XMZ8)
  (6R)-5,10-methenyltetrahydrofolate + H2O = (6R)-10-formyltetrahydrofolate + H(+) [RHEA:23700]
  (6R)-5,10-methylene-5,6,7,8-tetrahydrofolate + NADP(+) = (6R)-5,10-methenyltetrahydrofolate + NADPH [RHEA:22812]
